Tetrahydrofolate biosynthesis in Platysternon megacephalum

Class: Cofactor biosynthesis. Proteins placed by automatic annotation (unreviewed entries).

Sub-pathway: 5,6,7,8-tetrahydrofolate from 7,8-dihydrofolate
Step 1 of 1: dihydrofolate reductase (EC 1.5.1.3). Genes: DR999_PMT00604 (A0A4D9F8P4)
  (6S)-5,6,7,8-tetrahydrofolate + NADP(+) = 7,8-dihydrofolate + NADPH + H(+) [RHEA:15009]
